Glycerophospholipid metabolism - Priestia filamentosa
KEGG pathway beo00564
Organism: Priestia filamentosa (Prokaryotes > Bacteria > Bacilli > Priestia)
Genes are placed on KEGG's reference pathway by orthology. The organism may not use every step.
Class: Metabolism > Lipid metabolism

## Phosphatidylethanolamine (PE) biosynthesis, PA => PS => PE (module M00093, complete in this genome)
Step 1: Phosphatidate => CDP-diacylglycerol. CTP + Phosphatidate <=> Diphosphate + CDP-diacylglycerol (R01799, EC 2.7.7.41). Catalysed by phosphatidate cytidylyltransferase: BEH_18045.
Step 2: CDP-diacylglycerol => Phosphatidylserine. CDP-diacylglycerol + L-Serine <=> CMP + Phosphatidylserine (R01800, EC 2.7.8.8). Catalysed by CDP-diacylglycerol---serine O-phosphatidyltransferase: BEH_10585, BEH_20260.
Step 3: Phosphatidylserine => Phosphatidylethanolamine. Phosphatidylserine <=> Phosphatidylethanolamine + CO2 (R02055, EC 4.1.1.65). Catalysed by phosphatidylserine decarboxylase: BEH_20255.

## Further reactions
- 1,2-Diacyl-sn-glycerol => Phosphatidate. ATP + 1,2-Diacyl-sn-glycerol <=> ADP + Phosphatidate (R02240, EC 2.7.1.107). Catalysed by diacylglycerol kinase (ATP): BEH_01960, BEH_06465.
- sn-Glycero-3-phosphocholine => sn-Glycerol 3-phosphate + Choline. sn-Glycero-3-phosphocholine + H2O <=> Choline + sn-Glycerol 3-phosphate (R01030, EC 3.1.4.46). Catalysed by glycerophosphoryl diester phosphodiesterase: BEH_06520, BEH_06535, BEH_19465.
- sn-Glycerol 3-phosphate <=> Glycerone phosphate. sn-Glycerol 3-phosphate + NAD+ <=> Glycerone phosphate + NADH + H+ (R00842, EC 1.1.1.94). Catalysed by glycerol-3-phosphate dehydrogenase (NAD(P)+): BEH_18915.
- 1-Acyl-sn-glycerol 3-phosphate => Phosphatidate. Phosphatidate + CoA <=> 1-Acyl-sn-glycerol 3-phosphate + Acyl-CoA (R02241, EC 2.3.1.51). Catalysed by 1-acyl-sn-glycerol-3-phosphate acyltransferase: BEH_06130, BEH_18940.
- sn-Glycerol 1-phosphate => Heptaprenylglyceryl phosphate. sn-Glycerol 1-phosphate + all-trans-Heptaprenyl diphosphate <=> Heptaprenylglyceryl phosphate + Diphosphate (R12699, EC 2.5.1.-). Catalysed by heptaprenylglyceryl phosphate synthase: BEH_01925.
- Heptaprenylglycerol => Diacetylheptaprenylglycerol. Heptaprenylglycerol + 2 Acetyl-CoA <=> Diacetylheptaprenylglycerol + 2 CoA (R12701, EC 2.3.1.-). Catalysed by heptaprenylglycerol acetyltransferase: BEH_22830.
- sn-Glycerol 3-phosphate <=> Glycerone phosphate. sn-Glycerol 3-phosphate + NADP+ <=> Glycerone phosphate + NADPH + H+ (R00844, EC 1.1.1.94). Catalysed by glycerol-3-phosphate dehydrogenase (NAD(P)+): BEH_18915.
- sn-Glycerol 3-phosphate <=> Glycerone phosphate. sn-Glycerol 3-phosphate + FAD <=> Glycerone phosphate + FADH2 (R00848, EC 1.1.5.3). Catalysed by glycerol-3-phosphate dehydrogenase: BEH_03215.
- sn-Glycerol 3-phosphate => 1-Acyl-sn-glycerol 3-phosphate. Acyl phosphate + sn-Glycerol 3-phosphate <=> 1-Acyl-sn-glycerol 3-phosphate + Orthophosphate (R12241, EC 2.3.1.275). Catalysed by acyl phosphate:glycerol-3-phosphate acyltransferase: BEH_15955.
- Ethanolamine <=> Acetaldehyde. Ethanolamine <=> Acetaldehyde + Ammonia (R00749, EC 4.3.1.7). Catalysed by ethanolamine ammonia-lyase large subunit: BEH_09750; ethanolamine ammonia-lyase small subunit: BEH_09755; ethanolamine utilization protein EutA: BEH_09745.
- sn-Glycero-3-phosphoethanolamine => Ethanolamine + sn-Glycerol 3-phosphate. sn-Glycero-3-phosphoethanolamine + H2O <=> Ethanolamine + sn-Glycerol 3-phosphate (R01470, EC 3.1.4.46). Catalysed by glycerophosphoryl diester phosphodiesterase: BEH_06520, BEH_06535, BEH_19465.
- 2-Acyl-sn-glycero-3-phosphoethanolamine => Phosphatidylethanolamine. Acyl-[acyl-carrier protein] + 2-Acyl-sn-glycero-3-phosphoethanolamine <=> Acyl-carrier protein + Phosphatidylethanolamine (R04864, EC 2.3.1.40). Catalysed by acyl-[acyl-carrier-protein]-phospholipid O-acyltransferase / long-chain-fatty-acid--[acyl-carrier-protein] ligase: BEH_10770.
- CDP-diacylglycerol => Phosphatidylglycerophosphate. CDP-diacylglycerol + sn-Glycerol 3-phosphate <=> CMP + Phosphatidylglycerophosphate (R01801, EC 2.7.8.5). Catalysed by CDP-diacylglycerol---glycerol-3-phosphate 3-phosphatidyltransferase: BEH_17875.
- Phosphatidylglycerol => Cardiolipin. 2 Phosphatidylglycerol <=> Cardiolipin + Glycerol (R07390, EC 2.7.8.-). Catalysed by cardiolipin synthase A/B: BEH_03875, BEH_06450, BEH_14835, BEH_15220, BEH_23590.
- Phosphatidylglycerol => Cardiolipin. Phosphatidylglycerol + Phosphatidylethanolamine <=> Cardiolipin + Ethanolamine (R11062, EC 2.7.8.-). Catalysed by cardiolipin synthase C: BEH_08685, BEH_09840.

## Other genes on the map
- BEH_21680: phospholipase [K01048; EC 3.1.1.5]

## Modules complete in this genome
- Phosphatidylethanolamine (PE) biosynthesis, PA => PS => PE (M00093)
